Organism: Beta vulgaris subsp. vulgaris
Source: MapMan bin assignment (MapMan store resource 534)

Genes assigned to this bin (13):
bv1_010810_zegc bv2_028900_ecwo bv2_036170_xyat bv3_054780_jnai bv3_063200_qgjf bv5_113310_qciz bv6_144960_eptf bv6_149800_twmz bv7_171640_akwm bv8_184080_grdn bv8_191680_fngc bv9_202920_taet bv9_205630_dnpc

MapMan bin: Protein homeostasis > proteolysis > serine-type peptidase activities > S10-class serine carboxypeptidase (SCPL)
Identifier: 19.4.2.2
Parent bin: Protein homeostasis > proteolysis > serine-type peptidase activities
